A KEGG organism pathway
Organism: Syntrophothermus lipocalidus (Prokaryotes > Bacteria > Clostridia > Syntrophothermus)
The steps and any description are KEGG's general ones. This genome's genes are matched to them by orthology.

Reactions:
  L-Glutamate => L-Glutamyl 5-phosphate. ATP + L-Glutamate <=> ADP + L-Glutamyl 5-phosphate (R00239, EC 2.7.2.11). Catalysed by glutamate 5-kinase: Slip_0710.
  L-Glutamyl 5-phosphate => L-Glutamate 5-semialdehyde. L-Glutamate 5-semialdehyde + Orthophosphate + NADP+ <=> L-Glutamyl 5-phosphate + NADPH + H+ (R03313, EC 1.2.1.41). Catalysed by glutamate-5-semialdehyde dehydrogenase: Slip_1685.

This pathway is Carbapenem biosynthesis - Syntrophothermus lipocalidus.
KEGG pathway slp00332
Class: Metabolism > Biosynthesis of other secondary metabolites
